Chloroalkane and chloroalkene degradation - Shewanella carassii
KEGG pathway scaa00625
Organism: Shewanella carassii (Prokaryotes > Bacteria > other Gammaproteobacteria > Shewanella)
The steps and any description are KEGG's general ones. This genome's genes are matched to them by orthology.
Only part of this genome's gene assignments is listed here.
Class: Metabolism > Xenobiotics biodegradation and metabolism

Reactions
- trans-3-Chloro-2-propene-1-ol => trans-3-Chloroallyl aldehyde. trans-3-Chloro-2-propene-1-ol + NAD+ <=> trans-3-Chloroallyl aldehyde + NADH + H+ (R05233, EC 1.1.1.1). Catalysed by S-(hydroxymethyl)glutathione dehydrogenase / alcohol dehydrogenase: frmA (TUM17387_23420); acetaldehyde dehydrogenase / alcohol dehydrogenase: adhE (TUM17387_18860); alcohol dehydrogenase: adhB (TUM17387_28350).
- cis-3-Chloro-2-propene-1-ol => cis-3-Chloroallyl aldehyde. cis-3-Chloro-2-propene-1-ol + NAD+ <=> cis-3-Chloroallyl aldehyde + NADH + H+ (R05234, EC 1.1.1.1). Catalysed by S-(hydroxymethyl)glutathione dehydrogenase / alcohol dehydrogenase: frmA; acetaldehyde dehydrogenase / alcohol dehydrogenase: adhE; alcohol dehydrogenase: adhB.
